Ligand: TNFSF18
Organism: Ovis aries

Receptors in cell-cell communication lists:
- TNFRSF18: listed by ConnectomeDB2025; inferred from the human pair; PMID 10037686, 10074428